MapMan bin: Photosynthesis > photophosphorylation > photosystem II > photosynthetic acclimation
Species: Utricularia gibba
Database: MapMan bin assignment (PLAZA 5.0)
Identifier: 1.1.1.5
Parent bin: Photosynthesis > photophosphorylation > photosystem II
Child terms with annotated genes: Photosynthesis > photophosphorylation > photosystem II > photosynthetic acclimation > regulatory phosphorylation (4); Photosynthesis > photophosphorylation > photosystem II > photosynthetic acclimation > regulatory acetylation (1); Photosynthesis > photophosphorylation > photosystem II > photosynthetic acclimation > non-photochemical quenching (NPQ) (8); Photosynthesis > photophosphorylation > photosystem II > photosynthetic acclimation > thylakoid grana stacking (7); Photosynthesis > photophosphorylation > photosystem II > photosynthetic acclimation > acclimation factor activities (6)

Photosynthesis > photophosphorylation > photosystem II > photosynthetic acclimation > regulatory phosphorylation (4):
- unitig_22.g6614
- unitig_52.g17148
- unitig_60.g25706
- unitig_52.g16861

Photosynthesis > photophosphorylation > photosystem II > photosynthetic acclimation > regulatory acetylation (1):
unitig_27.g24893

Photosynthesis > photophosphorylation > photosystem II > photosynthetic acclimation > non-photochemical quenching (NPQ) (8):
unitig_27.g25327 unitig_46.g17980 unitig_46.g18102 unitig_578.g15870 unitig_62.g23277 unitig_746.g26883 unitig_899.g15577 unitig_90.g27460

Photosynthesis > photophosphorylation > photosystem II > photosynthetic acclimation > thylakoid grana stacking (7):
unitig_0.g5, unitig_46.g18468, unitig_52.g17062, unitig_62.g23766, unitig_62.g23782, unitig_62.g23801, unitig_748.g8645

Photosynthesis > photophosphorylation > photosystem II > photosynthetic acclimation > acclimation factor activities (6):
- unitig_37.g12643
- unitig_22.g6845
- unitig_22.g6935
- unitig_37.g12688
- unitig_0.g9
- unitig_88.g27736
